# Two-component system - Lentzea xerophila
KEGG pathway lxr02020
Organism: Lentzea xerophila (Prokaryotes > Bacteria > Actinomycetota > Lentzea)
Genes are placed on KEGG's reference pathway by orthology. The organism may not use every step.
Only part of this genome's gene assignments is listed here.
Class: Environmental Information Processing > Signal transduction

[Interactions and regulation (reference wiring, genes placed by orthology)]
  mtrA induces expression of dnaA.

[Genes]
  ACRSBM_06240: acetyl-CoA C-acetyltransferase [K00626; EC 2.3.1.9]
  ACRSBM_04490: [protein-PII] uridylyltransferase [K00990; EC 2.7.7.59]
  ACRSBM_20510: alkaline phosphatase D family protein [K01113; EC 3.1.3.1]
  ACRSBM_31545: alkaline phosphatase D family protein [K01113; EC 3.1.3.1]
  ACRSBM_11630: glycoside hydrolase family 5 protein [K01179; EC 3.2.1.4]
  ACRSBM_13025: glycoside hydrolase family 9 protein [K01179; EC 3.2.1.4]
  ACRSBM_13085: cellulase family glycosylhydrolase [K01179; EC 3.2.1.4]
  ACRSBM_14730: glycoside hydrolase family 9 protein [K01179; EC 3.2.1.4]
  ACRSBM_19470: glycoside hydrolase family 6 protein [K01179; EC 3.2.1.4]
  ACRSBM_23695: cellulase family glycosylhydrolase [K01179; EC 3.2.1.4]
  pstS (ACRSBM_42035): phosphate transport system substrate-binding protein [K02040]
  dnaA (ACRSBM_40315): chromosomal replication initiator protein [K02313]
  uraH (ACRSBM_09260): 5-hydroxyisourate hydrolase [K07127; EC 3.5.2.17]
  ACRSBM_19600: D-alanyl-D-alanine carboxypeptidase family protein [K07260; EC 3.4.17.14]
  mtrA (ACRSBM_01300): two-component system, OmpR family, response regulator MtrA [K07670]
  ACRSBM_20000: sensor histidine kinase [K07778; EC 2.7.13.3]
  ACRSBM_06390: tripartite tricarboxylate transporter TctB family protein [K07794]
  ACRSBM_13130: M15 family metallopeptidase [K08641; EC 3.4.13.22]
  vanX (ACRSBM_14610): D-Ala-D-Ala dipeptidase VanX [K08641; EC 3.4.13.22]
  ACRSBM_37040: Crp/Fnr family transcriptional regulator [K10914]
  vanA (ACRSBM_14605): D-alanine---(R)-lactate ligase [K15739; EC 6.1.2.1]
